Organism: Leminorella richardii. Proteins placed by automatic annotation (unreviewed entries).

Member: aconitate hydratase (EC 4.2.1.3); 2-methylisocitrate dehydratase (EC 4.2.1.99). Genes: acnB (NCTC12151_02584, A0A2X4Y110)
  citrate = D-threo-isocitrate [RHEA:10336]
  (2S,3R)-3-hydroxybutane-1,2,3-tricarboxylate = 2-methyl-cis-aconitate + H2O [RHEA:17941]

Pathway: propanoate degradation (organic acid metabolism) in Leminorella richardii.
